# Starch and sucrose metabolism - Ralstonia pseudosolanacearum GMI1000
KEGG pathway rso00500
Organism: Ralstonia pseudosolanacearum GMI1000 (Prokaryotes > Bacteria > Betaproteobacteria > Ralstonia)
Genes are placed on KEGG's reference pathway by orthology. The organism may not use every step.
Class: Metabolism > Carbohydrate metabolism

[Trehalose biosynthesis, D-glucose-1P => trehalose (module M00565, partly present)]
(1) D-Glucose 1-phosphate => ADP-glucose. Reaction R00948. No gene is listed for this step.
(2) ADP-glucose => Amylose. ADP-glucose + Amylose <=> ADP + Amylose (R02421, EC 2.4.1.21). Catalysed by starch synthase: glgA (RSp0242).
(3) Amylose <=> Starch (R02110, EC 2.4.1.18). Catalysed by 1,4-alpha-glucan branching enzyme: glgB (RSp0239).
(4) Starch => Maltodextrin. Starch + n H2O <=> (n+1) Maltodextrin (R11261, EC 3.2.1.68). Catalysed by isoamylase: RSp0238.
(5) Maltodextrin <=> 1-alpha-D-[(1->4)-alpha-D-Glucosyl](n-1)-alpha-D-glucopyranoside (R01824, EC 5.4.99.15). Catalysed by (1->4)-alpha-D-glucan 1-alpha-D-glucosylmutase: treY (RSp0235).
(6) 1-alpha-D-[(1->4)-alpha-D-Glucosyl](n-1)-alpha-D-glucopyranoside => alpha,alpha-Trehalose. 1-alpha-D-[(1->4)-alpha-D-Glucosyl](n-1)-alpha-D-glucopyranoside + H2O <=> alpha,alpha-Trehalose + Maltodextrin (R11256, EC 3.2.1.141). Catalysed by maltooligosyltrehalose trehalohydrolase: RSp0237.

[Further reactions]
* D-Glucose 1-phosphate => UDP-glucose. UTP + D-Glucose 1-phosphate <=> Diphosphate + UDP-glucose (R00289, EC 2.7.7.9). Catalysed by UTP--glucose-1-phosphate uridylyltransferase: galU2 (RSp0006), galU1 (RSc2237).
* Starch => D-Glucose 1-phosphate. Starch + Orthophosphate <=> Amylose + D-Glucose 1-phosphate (R02111, EC 2.4.1.1). Catalysed by 4-alpha-glucanotransferase: malQ (RSp0236).
* D-Glucose 1-phosphate <=> D-Glucose 6-phosphate (R08639, EC 5.4.2.2). Catalysed by phosphomannomutase / phosphoglucomutase: RSc0691.
* D-Glucose => D-Glucose 6-phosphate. ATP + D-Glucose <=> ADP + D-Glucose 6-phosphate (R00299, EC 2.7.1.2). Catalysed by glucokinase: glk (RSp1557).
* alpha,alpha-Trehalose => D-Glucose. alpha,alpha-Trehalose + H2O <=> 2 D-Glucose (R00010, EC 3.2.1.28). Catalysed by alpha,alpha-trehalase: treA (RSp0277).
* D-Glucose 6-phosphate <=> D-Fructose 6-phosphate (R00771, EC 5.3.1.9). Catalysed by glucose-6-phosphate isomerase: pgi (RSc1719).
* UDP-glucose + D-Glucose 6-phosphate => alpha,alpha'-Trehalose 6-phosphate. UDP-glucose + alpha-D-Glucose 6-phosphate <=> UDP + alpha,alpha'-Trehalose 6-phosphate (R02737, EC 2.4.1.15). Catalysed by trehalose 6-phosphate synthase: otsA (RSp1105), RSp0731.
* alpha,alpha'-Trehalose 6-phosphate => alpha,alpha-Trehalose. alpha,alpha'-Trehalose 6-phosphate + H2O <=> alpha,alpha-Trehalose + Orthophosphate (R02778, EC 3.1.3.12). Catalysed by trehalose 6-phosphate phosphatase: otsB (RSp1104).
* alpha-Maltose 1-phosphate => Amylose. alpha-Maltose 1-phosphate + Amylose(n) <=> Orthophosphate + Amylose(n+2) (R09994, EC 2.4.99.16). Catalysed by starch synthase (maltosyl-transferring): RSp0241.
* Cellulose => Cellobiose. Cellulose + H2O <=> Cellulose + Cellobiose (R02886, EC 3.2.1.91). Catalysed by cellulose 1,4-beta-cellobiosidase: cbhA (RSp0583).
* Cellulose => Cellodextrin. Cellulose + H2O <=> Cellulose + Cellodextrin (R11307, EC 3.2.1.4). Catalysed by endoglucanase: egl (RSp0162).
* Cellodextrin <=> Cellobiose (R11308, EC 3.2.1.4, 3.2.1.91). Catalysed by endoglucanase: egl; cellulose 1,4-beta-cellobiosidase: cbhA.
* Starch <=> Dextrin + Maltose (R02112, EC 3.2.1.1). Catalysed by maltose alpha-D-glucosyltransferase / alpha-amylase: RSp0240.
* Maltose => D-Glucose. Maltose + H2O <=> 2 D-Glucose (R00028, EC 3.2.1.20). Catalysed by alpha-glucosidase: RSc1081.
* Maltose <=> alpha,alpha-Trehalose (R01557, EC 5.4.99.16). Catalysed by maltose alpha-D-glucosyltransferase / alpha-amylase: RSp0240.
* Maltose => D-Glucose + Amylose. Amylose + n D-Glucose <=> n Maltose (R05196, EC 2.4.1.25). Catalysed by 4-alpha-glucanotransferase: malQ.
* Maltodextrin => Maltose. Maltodextrin + H2O <=> Maltose (R11262, EC 3.2.1.1). Catalysed by maltose alpha-D-glucosyltransferase / alpha-amylase: RSp0240.
* Sucrose => D-Glucose + D-Fructose. Sucrose + H2O <=> D-Fructose + D-Glucose (R00801, EC 3.2.1.20, 3.2.1.26). Catalysed by alpha-glucosidase: RSc1081; beta-fructofuranosidase: scrB (RSp1284).
* D-Fructose => D-Fructose 6-phosphate. ATP + D-Fructose <=> ADP + D-Fructose 6-phosphate (R00760, EC 2.7.1.4). Catalysed by fructokinase: scrK (RSc2146), RSp1280.
* Sucrose => Sucrose 6-phosphate. Sucrose + Protein N(pi)-phospho-L-histidine <=> Sucrose 6-phosphate + Protein histidine (R00811, EC 2.7.1.211). Catalysed by sucrose PTS system EIIBCA or EIIBC component: scrA (RSp1285).
* Sucrose 6-phosphate => D-Fructose + D-Glucose 6-phosphate. Sucrose 6-phosphate + H2O <=> D-Fructose + D-Glucose 6-phosphate (R03921, EC 3.2.1.26). Catalysed by beta-fructofuranosidase: scrB.
